Chromatin organisation > post-translational histone modification > histone methylation > lysine methylation > COMPASS histone trimethylation complex > component WDR5
Zea mays, MapMan bin assignment (MapMan store resource 537)

Identifier: 12.3.1.1.1.3
Parent bin: Chromatin organisation > post-translational histone modification > histone methylation > lysine methylation > COMPASS histone trimethylation complex

Genes assigned to this bin (3):
- LOC100216826 (uncharacterized LOC100216826)
- LOC100276374 (COMPASS-like H3K4 histone methylase component WDR5A)
- LOC103633326 (COMPASS-like H3K4 histone methylase component WDR5B)
